One subsystem of EMBL GEMs Haloglycomyces albus DSM 45210, a genome-scale metabolic model of Haloglycomyces albus DSM 45210: 7 reactions and 8 genes.
The model file names no subsystems; reactions are grouped by the subsystem or pathway that their identifiers have in BiGG, VMH, KEGG or MetaCyc, so a group may be only a fragment of its pathway.

1. Isocitrate lyase, EC 4.1.3.1
   Isocitrate -> Glyoxylate + Succinate  (cytosol)
   Genes: WP_029767480.1

2. Malic enzyme (NAD), EC 1.1.1.39
   L-Malate + NAD+ -> CO2 + NADH + Pyruvate  (cytosol)
   Genes: WP_084472056.1

3. Malic enzyme (NADP), EC 1.1.1.40
   L-Malate + NADP+ -> CO2 + NADPH + Pyruvate  (cytosol)
   Genes: WP_025274106.1 or WP_084472056.1

4. Inorganic diphosphatase, EC 3.6.1.1
   H2O + Diphosphate -> H+ + 2 Phosphate  (cytosol)
   Genes: WP_025272228.1 or WP_025272674.1 or WP_035534471.1

5. Inorganic triphosphatase, EC 3.6.1.25
   H2O + Inorganic triphosphate -> H+ + Phosphate + Diphosphate  (cytosol)
   Genes: WP_025272228.1

6. Phosphoenolpyruvate carboxylase, EC 4.1.1.31
   CO2 + H2O + Phosphoenolpyruvate -> H+ + Oxaloacetate + Phosphate  (cytosol)
   Genes: WP_025272123.1

7. Phosphoenolpyruvate carboxykinase, EC 4.1.1.49
   ATP + Oxaloacetate -> ADP + CO2 + Phosphoenolpyruvate  (cytosol)
   Genes: WP_025272722.1

Genes: WP_029767480.1, WP_084472056.1, WP_025274106.1, WP_025272228.1, WP_025272674.1, WP_035534471.1, WP_025272123.1, WP_025272722.1

Subsystem: Anaplerotic Reactions